Pathway: Riboflavin metabolism - Paenibacillus lentus
KEGG pathway plen00740
Organism: Paenibacillus lentus (Prokaryotes > Bacteria > Bacilli > Paenibacillus)
Derived from the reference map by orthology, which does not show that the pathway is active here.
Class: Metabolism > Metabolism of cofactors and vitamins

Riboflavin biosynthesis, plants and bacteria, GTP => riboflavin/FMN/FAD (module M00125, complete in this genome)
(1) GTP => 2,5-Diamino-6-(5-phospho-D-ribosylamino)pyrimidin-4(3H)-one. GTP + 4 H2O <=> Formate + 2,5-Diamino-6-(5-phospho-D-ribosylamino)pyrimidin-4(3H)-one + 2 Orthophosphate (R00425, EC 3.5.4.25). Catalysed by GTP cyclohydrolase II: EIM92_02020; 3,4-dihydroxy 2-butanone 4-phosphate synthase / GTP cyclohydrolase II: EIM92_13980.
(2) 2,5-Diamino-6-(5-phospho-D-ribosylamino)pyrimidin-4(3H)-one => 5-Amino-6-(5'-phosphoribosylamino)uracil. 2,5-Diamino-6-(5-phospho-D-ribosylamino)pyrimidin-4(3H)-one + H2O <=> 5-Amino-6-(5'-phosphoribosylamino)uracil + Ammonia (R03459, EC 3.5.4.26). Catalysed by diaminohydroxyphosphoribosylaminopyrimidine deaminase / 5-amino-6-(5-phosphoribosylamino)uracil reductase: ribD (EIM92_13970).
(3) 5-Amino-6-(5'-phosphoribosylamino)uracil => 5-Amino-6-(5'-phospho-D-ribitylamino)uracil. 5-Amino-6-(5'-phospho-D-ribitylamino)uracil + NADP+ <=> 5-Amino-6-(5'-phosphoribosylamino)uracil + NADPH + H+ (R03458, EC 1.1.1.193). Catalysed by diaminohydroxyphosphoribosylaminopyrimidine deaminase / 5-amino-6-(5-phosphoribosylamino)uracil reductase: ribD.
(4) 5-Amino-6-(5'-phospho-D-ribitylamino)uracil => 5-Amino-6-(1-D-ribitylamino)uracil. 5-Amino-6-(5'-phospho-D-ribitylamino)uracil + H2O <=> 5-Amino-6-(1-D-ribitylamino)uracil + Orthophosphate (R07280, EC 3.1.3.104). Catalysed by 5-amino-6-(5-phospho-D-ribitylamino)uracil phosphatase: EIM92_08715, EIM92_20900.
(5) New starting compound: D-Ribulose 5-phosphate => L-3,4-Dihydroxybutan-2-one 4-phosphate. D-Ribulose 5-phosphate <=> L-3,4-Dihydroxybutan-2-one 4-phosphate + Formate (R07281, EC 4.1.99.12). Catalysed by 3,4-dihydroxy 2-butanone 4-phosphate synthase / GTP cyclohydrolase II: EIM92_13980.
(6) 5-Amino-6-(1-D-ribitylamino)uracil + L-3,4-Dihydroxybutan-2-one 4-phosphate => 6,7-Dimethyl-8-(D-ribityl)lumazine. 5-Amino-6-(1-D-ribitylamino)uracil + L-3,4-Dihydroxybutan-2-one 4-phosphate <=> 6,7-Dimethyl-8-(D-ribityl)lumazine + 2 H2O + Orthophosphate (R04457, EC 2.5.1.78). Catalysed by 6,7-dimethyl-8-ribityllumazine synthase: EIM92_13985.
(7) 6,7-Dimethyl-8-(D-ribityl)lumazine => Riboflavin. 2 6,7-Dimethyl-8-(D-ribityl)lumazine <=> Riboflavin + 5-Amino-6-(1-D-ribitylamino)uracil (R00066, EC 2.5.1.9). Catalysed by riboflavin synthase: ribE (EIM92_13975).
(8) Riboflavin => FMN. ATP + Riboflavin <=> ADP + FMN (R00549, EC 2.7.1.26). Catalysed by riboflavin kinase / FMN adenylyltransferase: EIM92_17595.
(9) FMN => FAD. ATP + FMN <=> Diphosphate + FAD (R00161, EC 2.7.7.2). Catalysed by riboflavin kinase / FMN adenylyltransferase: EIM92_17595.

Further reactions
* Dimethylallyl phosphate + Reduced FMN => Prenylated FMNH2. Dimethylallyl phosphate + Reduced FMN <=> Prenylated FMNH2 + Orthophosphate (R11225, EC 2.5.1.129). Catalysed by flavin prenyltransferase: EIM92_14230.
* FMN => Reduced FMN. Reduced FMN + NADP+ <=> FMN + NADPH + H+ (R05706, EC 1.5.1.38). Catalysed by FMN reductase: ssuE (EIM92_01325); FMN reductase (NADPH): EIM92_01450.
* Dimethylallyl diphosphate => Dimethylallyl phosphate. Dimethylallyl diphosphate + H2O <=> Dimethylallyl phosphate + Orthophosphate (R12896, EC 3.6.1.-). Catalysed by ADP-ribose diphosphatase: EIM92_13760, EIM92_02070.
* Prenol => Dimethylallyl phosphate. Prenol + ATP <=> Dimethylallyl phosphate + ADP (R12897, EC 2.7.1.-). Catalysed by hydroxyethylthiazole kinase: EIM92_21800.

Modules complete in this genome
* Riboflavin biosynthesis, plants and bacteria, GTP => riboflavin/FMN/FAD (M00125)
